Protein translocation > chloroplast > inner envelope TIC translocation system > redox regulon complex > component Tic55
Calamus simplicifolius, MapMan bin assignment (PLAZA 5.0)

Identifier: 23.1.3.5.2
Parent bin: Protein translocation > chloroplast > inner envelope TIC translocation system > redox regulon complex

Genes assigned to this bin (2):
- CALSI_Maker00005807
- CALSI_Maker00005808
